Organism: Selaginella moellendorffii
Source: MapMan bin assignment (PLAZA 5.0)

Type-I prenyltransferase heterodimer (3):
SMO172G0207, SMO116G0097, SMO137G0277

Farnesyl-L-cysteine lyase (1):
SMO119G0327

MapMan bin: Protein modification > lipidation > Cys-linked prenylation
Identifier: 18.3.2
Parent bin: Protein modification > lipidation
Child terms with annotated genes: Protein modification > lipidation > Cys-linked prenylation > type-I protein prenyltransferase heterodimer (3); Protein modification > lipidation > Cys-linked prenylation > farnesyl-L-cysteine lyase (FLCY) (1)
